L-tryptophan biosynthesis in Salinimonas iocasae

Class: Amino-acid biosynthesis. Proteins placed by automatic annotation (unreviewed entries).

Sub-pathway: L-tryptophan from chorismate
Step 1 of 5: anthranilate synthase (EC 4.1.3.27). Genes: FBQ74_11135 (A0A5B7YF52)
  chorismate + L-glutamine = anthranilate + pyruvate + L-glutamate + H(+) [RHEA:21732]
Step 2 of 5: anthranilate phosphoribosyltransferase (EC 2.4.2.18). Genes: trpD (FBQ74_11145, A0A5B7YE67)
  N-(5-phospho-beta-D-ribosyl)anthranilate + diphosphate = 5-phospho-alpha-D-ribose 1-diphosphate + anthranilate [RHEA:11768]
Step 4 of 5: indole-3-glycerol-phosphate synthase (EC 4.1.1.48); phosphoribosylanthranilate isomerase (EC 5.3.1.24). Genes: trpCF (FBQ74_11150, A0A5B7YFK1)
  1-(2-carboxyphenylamino)-1-deoxy-D-ribulose 5-phosphate + H(+) = (1S,2R)-1-C-(indol-3-yl)glycerol 3-phosphate + CO2 + H2O [RHEA:23476]
  N-(5-phospho-beta-D-ribosyl)anthranilate = 1-(2-carboxyphenylamino)-1-deoxy-D-ribulose 5-phosphate [RHEA:21540]
Step 5 of 5: tryptophan synthase (EC 4.2.1.20). Genes: trpB (FBQ74_11155, A0A5B7YEC6), trpA (FBQ74_11160, A0A5B7YEL1)
  (1S,2R)-1-C-(indol-3-yl)glycerol 3-phosphate + L-serine = D-glyceraldehyde 3-phosphate + L-tryptophan + H2O [RHEA:10532]
